7,8-dihydroneopterin triphosphate biosynthesis in Psychrobacter luti

Class: Cofactor biosynthesis. Proteins placed by automatic annotation (unreviewed entries).

Sub-pathway: 7,8-dihydroneopterin triphosphate from GTP
Step 1 of 1: GTP cyclohydrolase I (EC 3.5.4.16). Genes: folE (FHS24_000434, A0A839TED9)
  GTP + H2O = 7,8-dihydroneopterin 3'-triphosphate + formate + H(+) [RHEA:17473]
